One subsystem of EMBL GEMs Pseudophaeobacter arcticus DSM 23566, a genome-scale metabolic model of Pseudophaeobacter arcticus DSM 23566: 85 reactions and 88 genes.
The model file names no subsystems; reactions are grouped by the subsystem or pathway that their identifiers have in BiGG, VMH, KEGG or MetaCyc, so a group may be only a fragment of its pathway.

1. 2hh24dd hydratase
   H2O + 2-Hydroxyhepta-2-4-dienedioate → 2,4-Dihydroxyhept-2-enedioate  (cytosol)
   Genes: WP_027238476.1

2. 2,4-dihydroxyhept-2-ene-1,7-dioic acid aldolase, EC 4.1.2.52
   2,4-Dihydroxyhept-2-enedioate → Pyruvate + Succinic semialdehyde  (cytosol)
   Genes: WP_036783822.1

3. 3-hydroxycinnamate hydroxylase, EC 1.14.13.127
   3-hydroxycinnamic acid + H+ + NADH + O2 → 2,3-dihydroxicinnamic acid + H2O + NAD+  (cytosol)
   Genes: WP_027242437.1

4. 2,3-dihydroxycinnamate 1,2-dioxygenase, EC 1.13.11.16
   2,3-dihydroxicinnamic acid + O2 → H+ + 2-hydroxy-6-ketononatrienedioate  (cytosol)

5. 2-hydroxy-6-ketononotrienedioate hydrolase, EC 3.7.1.14
   H2O + 2-hydroxy-6-ketononatrienedioate → Fumarate + H+ + 2-Oxopent-4-enoate  (cytosol)
   Genes: WP_027238675.1

6. 2-oxopent-4-enoate hydratase, EC 4.2.1.80
   H2O + 2-Oxopent-4-enoate → 4-Hydroxy-2-oxopentanoate  (cytosol)
   Genes: WP_027238476.1

7. Arabinose-5-phosphate isomerase, EC 5.3.1.13
   D-Ribulose 5-phosphate ⇌ D-Arabinose 5-phosphate  (cytosol)
   Genes: WP_027242184.1

8. N-acetylmuramate 6-phosphate hydrolase, EC 4.2.1.126
   N-acetylmuramate 6-phosphate + H2O → N-Acetyl-D-glucosamine 6-phosphate + D-Lactate  (cytosol)

9. N-acetylglucosamine-6-phosphate deacetylase, EC 3.5.1.25
   N-Acetyl-D-glucosamine 6-phosphate + H2O → Acetate + D-Glucosamine 6-phosphate  (cytosol)
   Genes: WP_027241373.1 or WP_084300649.1

10. Adenosine hydrolase, EC 3.2.2.8
   Adenosine + H2O → Adenine + D-Ribose  (cytosol)
   Genes: WP_027239161.1

11. Ribokinase, EC 2.7.1.15
   ATP + D-Ribose → ADP + H+ + Alpha-D-Ribose 5-phosphate  (cytosol)
   Genes: WP_027241780.1 or WP_027242126.1

12. Phosphopentomutase, EC 5.4.2, 5.4.2.2, 5.4.2.7
   Alpha-D-Ribose 1-phosphate ⇌ Alpha-D-Ribose 5-phosphate  (cytosol)
   Genes: WP_027239849.1

13. Alcohol dehydrogenase (glycerol), EC 1.1.1.72
   D-Glyceraldehyde + H+ + NADH ⇌ Glycerol + NAD+  (cytosol)
   Genes: WP_027239174.1 or WP_027241422.1

14. Glycerol kinase, EC 2.7.1.30
   ATP + Glycerol → ADP + Glycerol 3-phosphate + H+  (cytosol)
   Genes: WP_027242335.1

15. Glycerol-3-phosphate dehydrogenase (NADP), EC 1.1.1.94
   Glycerol 3-phosphate + NADP+ ⇌ Dihydroxyacetone phosphate + H+ + NADPH  (cytosol)
   Genes: WP_027242075.1

16. Alcohol dehydrogenase (butanol), EC 1.1.1, 1.1.1.-
   NAD+ + Butanol ⇌ Butanal + H+ + NADH  (cytosol)
   Genes: WP_027241422.1

17. Aldehyde dehydrogenase (butanal, NAD)
   Butanal + H2O + NAD+ → Butyrate (n-C4:0) + 2 H+ + NADH  (cytosol)
   Genes: WP_027238806.1 or WP_027241948.1

18. Aldehyde dehydrogenase (phenylacetaldehyde, NAD), EC 1.2.1.5
   H2O + NAD+ + Phenylacetaldehyde ⇌ 2 H+ + NADH + Phenylacetic acid  (cytosol)
   Genes: WP_027239212.1 or WP_027242310.1 or WP_027242326.1

19. Phenylacetate-CoA ligase, EC 6.2.1.30
   ATP + CoA + Phenylacetic acid → AMP + Phenylacetyl-CoA + Diphosphate  (cytosol)
   Genes: WP_027238758.1 or WP_027241367.1

20. Ring 1,2-phenylacetyl-CoA epoxidase (NADPH)
   H+ + NADPH + O2 + Phenylacetyl-CoA → H2O + NADP+ + Ring 1,2-epoxyphenylacetyl-CoA  (cytosol)
   Genes: WP_009809578.1 and WP_027241468.1 and WP_027241469.1 and WP_027241470.1 and WP_036785273.1

21. Ring 1,2-epoxyphenylacetyl-CoA isomerase (oxepin-CoA forming)
   Ring 1,2-epoxyphenylacetyl-CoA ⇌ 2-oxepin-2(3H)-ylideneacetyl-CoA  (cytosol)
   Genes: WP_027241369.1

22. Oxepin-CoA hydrolase/ 3-oxo-5,6-dehydrosuberyl-CoA semialdehyde dehydrogenase (NADP+)
   2-oxepin-2(3H)-ylideneacetyl-CoA + 2 H2O + NADP+ → 3-oxo-5,6-dehydrosuberyl-CoA + 2 H+ + NADPH  (cytosol)
   Genes: WP_027241370.1

23. 3-oxo-5,6-dehydrosuberyl-CoA thiolase, EC 2.3.1.223
   3-oxo-5,6-dehydrosuberyl-CoA + CoA → 2,3-dehydroadipyl-CoA + Acetyl-CoA  (cytosol)
   Genes: WP_027241369.1 and WP_027241467.1

24. 2,3-dehydroadipyl-CoA hydratase, EC 4.2.1.17
   2,3-dehydroadipyl-CoA + H2O ⇌ (3S)-3-Hydroxyadipyl-CoA  (cytosol)
   Genes: WP_027240366.1 or WP_036784110.1

25. 3-hydroxyadipyl-CoA dehydrogenase (NAD+), EC 1.1.1.35
   (3S)-3-Hydroxyadipyl-CoA + NAD+ ⇌ H+ + NADH + 3-Oxoadipyl-CoA  (cytosol)

26. Aldehyde dehydrogenase (propanal, NADP)
   H2O + NADP+ + Propanal → 2 H+ + NADPH + Propionate (n-C3:0)  (cytosol)
   Genes: WP_027239251.1

27. Acetate-CoA ligase (ADP-forming), EC 6.2.1.13
   ATP + CoA + Propionate (n-C3:0) → ADP + Phosphate + Propanoyl-CoA  (cytosol)
   Genes: WP_027239970.1

28. Phosphate acetyltransferase, EC 2.3.1.8
   Phosphate + Propanoyl-CoA → CoA + Propanoyl phosphate  (cytosol)

29. Propionate kinase, EC 2.7.2.15
   ADP + Propanoyl phosphate ⇌ ATP + Propionate (n-C3:0)  (cytosol)
   Genes: WP_027239994.1 or WP_027241764.1

30. Allantoate amidohydrolase, EC 3.5.3.9
   Allantoate + 2 H+ + 2 H2O → CO2 + 2 Ammonium + (-)-Ureidoglycolate  (cytosol)
   Genes: WP_027241930.1

31. L-fucose isomerase, EC 5.3.1.3
   D Arabinose ⇌ D-Ribulose  (cytosol)
   Genes: WP_027242124.1

32. Arginine deiminase, EC 3.5.3.6
   L-Arginine + H2O → L-Citrulline + Ammonium  (cytosol)
   Genes: WP_027239989.1

33. 3,5-cyclic-nucleotide phosphodiesterase
   H2O + Cyclic diguanosine monophosphate → H+ + 5-Phosphoguanylyl(3->5)guanosine  (cytosol)
   Genes: WP_027238414.1 or WP_027239843.1 or WP_027240116.1 or WP_027240571.1 or WP_027241426.1 or WP_027241712.1

34. Cytidine hydrolase, EC 3.2.2.8
   Cytidine + H2O → Cytosine + D-Ribose  (cytosol)
   Genes: WP_027239161.1

35. Deoxyribokinase, EC 2.7.1.15
   ATP + Deoxyribose → 2-Deoxy-D-ribose 5-phosphate + ADP + H+  (cytosol)
   Genes: WP_027241780.1

36. Deoxyribose-phosphate aldolase, EC 4.1.2.4
   2-Deoxy-D-ribose 5-phosphate → Acetaldehyde + Glyceraldehyde 3-phosphate  (cytosol)
   Genes: WP_027241947.1

37. Aldehyde dehydrogenase (acetaldehyde, NAD), EC 1.2.1.5
   Acetaldehyde + H2O + NAD+ → Acetate + 2 H+ + NADH  (cytosol)
   Genes: WP_027238806.1 or WP_027239230.1 or WP_027239251.1 or WP_027239258.1 or WP_027241948.1 or WP_027242310.1 or WP_084300975.1 or (WP_027238806.1 and WP_027241948.1)

38. Aldehyde dehydrogenase (acetaldehyde, NADP), EC 1.2.1.5
   Acetaldehyde + H2O + NADP+ → Acetate + 2 H+ + NADPH  (cytosol)
   Genes: WP_027239212.1 or WP_027239251.1

39. Phosphopentomutase 2 (deoxyribose), EC 5.4.2.7
   2-Deoxy-D-ribose 1-phosphate ⇌ 2-Deoxy-D-ribose 5-phosphate  (cytosol)
   Genes: WP_027239849.1

40. D(-)-tartrate dehydratase, EC 4.2.1.81
   D-tartrate → H2O + Oxaloacetate  (cytosol)
   Genes: WP_027239492.1

41. Formyl-CoA Transferase, EC 2.8.3.16
   Formyl-CoA + Oxalate ⇌ Formate + Oxalyl-CoA  (cytosol)
   Genes: WP_027238712.1 or WP_027239217.1

42. Glycerol-2-phosphate phosphatase, EC 3.1.3.19
   Glycerol 2-phosphate + H2O → Glycerol + Phosphate  (cytosol)
   Genes: WP_027240708.1

43. Glucuronate isomerase (D-glucuronate), EC 5.3.1.12
   D-Glucuronate ⇌ D-Fructuronate  (cytosol)

44. Mannonate oxidoreductase, EC 1.1.1.57
   D-Mannonate + NAD+ ⇌ D-Fructuronate + H+ + NADH  (cytosol)
   Genes: WP_027239573.1

45. Hexokinase (D-mannose:ATP), EC 2.7.1.7
   ATP + D-Mannose → ADP + H+ + D-Mannose 6-phosphate  (cytosol)
   Genes: WP_027239614.1

46. Phosphomannomutase, EC 5.4.2.8
   D-Mannose 1-phosphate ⇌ D-Mannose 6-phosphate  (cytosol)
   Genes: WP_027241080.1 or WP_027242092.1

47. Hydroxypyruvate isomerase, EC 5.3.1.22
   Hydroxypyruvate ⇌ 2-Hydroxy-3-oxopropanoate  (cytosol)
   Genes: WP_027242357.1

48. Tartronate semialdehyde reductase, EC 1.1.1.60
   2-Hydroxy-3-oxopropanoate + H+ + NADH ⇌ (R)-Glycerate + NAD+  (cytosol)
   Genes: WP_027240173.1 or WP_027241032.1

49. Hydroxypyruvate reductase (NADH), EC 1.1.1.81
   H+ + Hydroxypyruvate + NADH → (R)-Glycerate + NAD+  (cytosol)
   Genes: WP_027239201.1 or WP_027241105.1 or WP_027241179.1 or WP_027241347.1 or WP_027241998.1

50. Hydroxypyruvate reductase (NADPH), EC 1.1.1.81
   H+ + Hydroxypyruvate + NADPH → (R)-Glycerate + NADP+  (cytosol)
   Genes: WP_027239201.1 or WP_027241105.1 or WP_027241347.1

51. L-idonate 5-dehydrogenase, EC 1.1.1.366
   5-Dehydro-D-gluconate + H+ + NADH ⇌ L-Idonate + NAD+  (cytosol)
   Genes: WP_027239578.1

52. L-indonate 5-dehydrogenase (NADP), EC 1.1.1.264
   5-Dehydro-D-gluconate + H+ + NADPH → L-Idonate + NADP+  (cytosol)
   Genes: WP_027239578.1

53. Lactaldehyde dehydrogenase, EC 1.2.1.22
   H2O + L-Lactaldehyde + NAD+ → 2 H+ + L-Lactate + NADH  (cytosol)
   Genes: WP_027238806.1 or WP_027239174.1 or WP_027239251.1 or WP_027241948.1 or WP_084300975.1

54. Lacaldehyde reductase (S-propane-1,2-diol forming), EC 1.1.1.77
   H+ + L-Lactaldehyde + NADH ⇌ (S)-Propane-1,2-diol + NAD+  (cytosol)
   Genes: WP_027238806.1

55. Malate decarboxylating oxidoreductase (decarboxylating), EC 1.1.1.83
   D-Malate + NAD+ → CO2 + NADH + Pyruvate  (cytosol)
   Genes: WP_027239213.1

56. 2-methylcitrate dehydratase, EC 4.2.1.79
   2-Methylcitrate → Cis-2-Methylaconitate + H2O  (cytosol)

57. 2-methylisocitrate dehydratase, EC 4.2.1.99
   Cis-2-Methylaconitate + H2O ⇌ Methylisocitrate  (cytosol)
   Genes: WP_027239869.1 or WP_027240053.1

58. Maltodextrin phosphorylase (maltoheptaose), EC 2.4.1.1
   Maltoheptaose + Phosphate ⇌ D-Glucose 1-phosphate + Maltohexaose  (cytosol)

59. Maltodextrin phosphorylase (maltopentaose), EC 2.4.1.1
   Maltopentaose + Phosphate ⇌ D-Glucose 1-phosphate + Maltotetraose  (cytosol)

60. Maltodextrin phosphorylase (maltohexaose), EC 2.4.1.1
   Maltohexaose + Phosphate ⇌ D-Glucose 1-phosphate + Maltopentaose  (cytosol)

61. Amylomaltase (maltotetraose), EC 2.4.1.25
   Maltose + Maltotetraose → D-Glucose + Maltopentaose  (cytosol)

62. Xylose isomerase, EC 5.3.1.5
   D-Glucose ⇌ D-Fructose  (cytosol)

63. Hexokinase (D-fructose:ATP), EC 2.7.1.4
   ATP + D-Fructose → ADP + D-Fructose 6-phosphate + H+  (cytosol)
   Genes: WP_027241215.1 or WP_027241780.1

64. Maltodextrin glucosidase (maltotetraose)
   H2O + Maltotetraose → D-Glucose + Maltotriose  (cytosol)

65. Maltodextrin glucosidase (maltotriose), EC 3.2.1.20
   H2O + Maltotriose → D-Glucose + Maltose  (cytosol)

66. Maltose trehalose isomerase, EC 5.4.99.16
   Trehalose ⇌ Maltose  (cytosol)
   Genes: WP_027239566.1

67. Methylmalonyl-CoA mutase
   Succinyl-CoA → (S)-Methylmalonyl-CoA  (cytosol)
   Genes: WP_027240847.1

68. Methylmalonyl-CoA decarboxylase, EC 4.1.1.9
   H+ + (S)-Methylmalonyl-CoA → CO2 + Propanoyl-CoA  (cytosol)

69. Methylmalonyl-CoA epimerase, EC 5.1.99.1
   (R)-Methylmalonyl-CoA ⇌ (S)-Methylmalonyl-CoA  (cytosol)
   Genes: WP_009811569.1 or WP_027241604.1

70. Methylmalonyl-CoA mutase, EC 5.4.99.2
   Succinyl-CoA → (R)-Methylmalonyl-CoA  (cytosol)
   Genes: WP_027240847.1

71. D-mannonate hydrolyase, EC 4.2.1.8
   D-Mannonate → 2-Dehydro-3-deoxy-D-gluconate + H2O  (cytosol)
   Genes: WP_027239574.1

72. 2-dehydro-3-deoxygluconokinase, EC 2.7.1.45
   2-Dehydro-3-deoxy-D-gluconate + ATP → 2-Dehydro-3-deoxy-D-gluconate 6-phosphate + ADP + H+  (cytosol)
   Genes: WP_027239572.1

73. 3-oxoacid CoA-transferase (Succinyl-CoA: 3-methylbutanoate)
   Succinyl-CoA + 3-Methylbutanoic acid ⇌ Succinate + Isovaleryl-CoA  (cytosol)

74. 4-methyl-2-oxopentaoate dehydrogenase (ferredoxin)
   4-Methyl-2-oxopentanoate + CoA + Ferredoxin (oxidized form 4:2) ⇌ CO2 + H+ + Isovaleryl-CoA + Ferredoxin (reduced form 4:2)  (cytosol)

75. 3-methyl-2-oxopentanoate dehydrogenase (ferredoxin)
   (S)-3-Methyl-2-oxopentanoate + CoA + Ferredoxin (oxidized form 4:2) ⇌ CO2 + H+ + 2-Methylbutanoyl-CoA + Ferredoxin (reduced form 4:2)  (cytosol)

76. Phosphoglycolate phosphatase, EC 3.1.3.18
   2-Phosphoglycolate + H2O → Glycolate + Phosphate  (cytosol)
   Genes: WP_027239734.1 or WP_027241795.1

77. Glycolate oxidase
   Glycolate + Ubiquinone-8 → Glyoxylate + Ubiquinol-8  (cytosol)
   Genes: (WP_027241831.1 and WP_051360924.1) or (WP_027241828.1 and WP_027241831.1 and WP_051360924.1)

78. Glycolate oxidase
   Glycolate + Menaquinone 8 → Glyoxylate + Menaquinol 8  (cytosol)
   Genes: (WP_027241831.1 and WP_051360924.1) or (WP_027241828.1 and WP_027241831.1 and WP_051360924.1)

79. Glycolate oxidase
   2-Demethylmenaquinone 8 + Glycolate → 2-Demethylmenaquinol 8 + Glyoxylate  (cytosol)
   Genes: (WP_027241831.1 and WP_051360924.1) or (WP_027241828.1 and WP_027241831.1 and WP_051360924.1)

80. UDPglucose 4-epimerase, EC 5.1.3.2
   UDPglucose ⇌ UDPgalactose  (cytosol)
   Genes: WP_027238489.1 or WP_027238856.1 or WP_027239026.1 or WP_036785352.1

81. Uridine hydrolase, EC 3.2.2.3
   H2O + Uridine → D-Ribose + Uracil  (cytosol)
   Genes: WP_027239161.1

82. Gamma-glutamyl-gamma aminobutyric acid dehydrogenase, EC 1.2.1.-
   Gamma-glutamyl-gamma-butyraldehyde + H2O + NADP+ ⇌ Gamma-glutamyl-gamma aminobutyric acid + 2 H+ + NADPH  (cytosol)
   Genes: WP_084300975.1

83. Gamma-glutamyl-gamma-aminobutyric acid hydrolase, EC 3.5.1.94
   Gamma-glutamyl-gamma aminobutyric acid + H2O → 4-Aminobutanoate + L-Glutamate  (cytosol)
   Genes: WP_027239705.1

84. Gamma glutamyl putrescine synthase, EC 6.3.1.11
   ATP + L-Glutamate + Putrescine → ADP + Gamma-glutamyl-putrescine + H+ + Phosphate  (cytosol)
   Genes: WP_027240727.1

85. Gamma glutamyl putrescine oxidase
   Gamma-glutamyl-putrescine + H2O + O2 → Gamma-glutamyl-gamma-butyraldehyde + Hydrogen peroxide + Ammonium  (cytosol)
   Genes: WP_027240730.1

Subsystem: Alternate Carbon Metabolism